Coenzyme metabolism > prenylquinone biosynthesis > ubiquinone biosynthesis > hydroxylase (COQ6)
Marchantia polymorpha, MapMan bin assignment (MapMan store resource 538)

Identifier: 7.8.3.4
Parent bin: Coenzyme metabolism > prenylquinone biosynthesis > ubiquinone biosynthesis

Genes assigned to this bin (1):
- mapoly0028s0013
